Protein translocation > nucleus > nucleocytoplasmic transport > nuclear pore complex (NPC) > inner ring > scaffold nucleoporin (NUP205)
Trochodendron aralioides, MapMan bin assignment (PLAZA 5.0)

Identifier: 23.5.1.1.2.1
Parent bin: Protein translocation > nucleus > nucleocytoplasmic transport > nuclear pore complex (NPC) > inner ring

Genes assigned to this bin (1):
- TAR625G0211
